Organism: Sulfitobacter guttiformis. Proteins placed by automatic annotation (unreviewed entries).

Sub-pathway: malonyl-CoA from acetyl-CoA
Step 1 of 1: biotin carboxylase (EC 6.3.4.14). Genes: C8N30_3273 (A0A420DIX8)
  N(6)-biotinyl-L-lysyl-[protein] + hydrogencarbonate + ATP = N(6)-carboxybiotinyl-L-lysyl-[protein] + ADP + phosphate + H(+) [RHEA:13501]
Step 1 of 1: acetyl-CoA carboxytransferase (EC 2.1.3.15). Genes: accA (C8N30_1254, A0A420DRD0), accD (C8N30_1827, A0A420DSM0)
  N(6)-carboxybiotinyl-L-lysyl-[protein] + acetyl-CoA = N(6)-biotinyl-L-lysyl-[protein] + malonyl-CoA [RHEA:54728]

Pathway: malonyl-CoA biosynthesis (lipid metabolism) in Sulfitobacter guttiformis.
